Organism: Desulfonatronum thiosulfatophilum. Proteins placed by automatic annotation (unreviewed entries).

Sub-pathway: L-homocysteine from S-adenosyl-L-homocysteine
Step 1 of 1: adenosylhomocysteinase (EC 3.13.2.1). Genes: ahcY (SAMN05660653_00620, A0A1G6AWQ0)
  S-adenosyl-L-homocysteine + H2O = L-homocysteine + adenosine [RHEA:21708]

Pathway: L-homocysteine biosynthesis (amino-acid biosynthesis) in Desulfonatronum thiosulfatophilum.
